Protein glycosylation in Cryobacterium mannosilyticum

Class: Protein modification. Proteins placed by automatic annotation (unreviewed entries).

Other members. Genes: E3O32_16000 (A0A4R8W205)
